Pathway: Glyoxylate and dicarboxylate metabolism - Turicibacter faecis
KEGG pathway tfc00630
Organism: Turicibacter faecis (Prokaryotes > Bacteria > other Bacillota > Turicibacter)
Derived from the reference map by orthology, which does not show that the pathway is active here.
Only part of this genome's gene assignments is listed here.
Class: Metabolism > Carbohydrate metabolism

Reactions
Glycine => L-Serine. 5,10-Methylenetetrahydrofolate + Glycine + H2O <=> Tetrahydrofolate + L-Serine (R00945, EC 2.1.2.1). Catalysed by glycine hydroxymethyltransferase: glyA (T23_00110).
L-Glutamate => L-Glutamine. ATP + L-Glutamate + Ammonia <=> ADP + Orthophosphate + L-Glutamine (R00253, EC 6.3.1.2). Catalysed by glutamine synthetase: glnA (T23_19210).
4-Hydroxy-2-oxoglutarate <=> Pyruvate + Glyoxylate (R00470, EC 4.1.3.42). Catalysed by 2-dehydro-3-deoxyphosphogluconate aldolase / (4S)-4-hydroxy-2-oxoglutarate aldolase: eda-1 (T23_01190).
